Organism: Cynara cardunculus var. scolymus. Proteins placed by automatic annotation (unreviewed entries).

Sub-pathway: (R)-pantoate from 3-methyl-2-oxobutanoate
Step 1 of 2: 3-methyl-2-oxobutanoate hydroxymethyltransferase (EC 2.1.2.11). Genes: Ccrd_000631 (A0A118JY05)
  (6R)-5,10-methylene-5,6,7,8-tetrahydrofolate + 3-methyl-2-oxobutanoate + H2O = 2-dehydropantoate + (6S)-5,6,7,8-tetrahydrofolate [RHEA:11824]

Sub-pathway: (R)-pantothenate from (R)-pantoate and beta-alanine
Step 1 of 1: pantoate--beta-alanine ligase (AMP-forming) (EC 6.3.2.1). Genes: Ccrd_009269 (A0A103YNF0)
  (R)-pantoate + beta-alanine + ATP = (R)-pantothenate + AMP + diphosphate + H(+) [RHEA:10912]

Pathway: (R)-pantothenate biosynthesis (cofactor biosynthesis) in Cynara cardunculus var. scolymus.
